One subsystem of EMBL GEMs Sinorhizobium fredii NGR234, a genome-scale metabolic model of Sinorhizobium fredii NGR234: 124 reactions and 59 genes.
The model file names no subsystems; reactions are grouped by the subsystem or pathway that their identifiers have in BiGG, VMH, KEGG or MetaCyc, so a group may be only a fragment of its pathway.

1. 3-oxoacyl-[acyl-carrier-protein] reductase (n-C4:0), EC 1.1.1.100
   Acetoacetyl-ACP + H+ + Nicotinamide adenine dinucleotide phosphate - reduced <-> (3R)-3-Hydroxyacyl-[acyl-carrier protein] + Nicotinamide adenine dinucleotide phosphate  (cytosol)
   Genes: YP_002825187.1 or YP_002825434.1 or YP_002827611.1 or YP_002827755.1

2. 3-hydroxyacyl-[acyl-carrier-protein] dehydratase (n-C4:0), EC 4.2.1.58
   (3R)-3-Hydroxyacyl-[acyl-carrier protein] -> But-2-enoyl-[acyl-carrier protein] + H2O  (cytosol)
   Genes: YP_002825876.1 or YP_002826324.1 or YP_002828053.1

3. Enoyl-[acyl-carrier-protein] reductase (NADH) (n-C4:0), EC 2.3.1.-
   But-2-enoyl-[acyl-carrier protein] + H+ + Nicotinamide adenine dinucleotide - reduced -> Butyryl-ACP (n-C4:0ACP) + Nicotinamide adenine dinucleotide  (cytosol)
   Genes: YP_002825066.1 or YP_002828051.1

4. 3-oxoacyl-[acyl-carrier-protein] synthase (n-C6:0), EC 2.3.1.86
   Butyryl-ACP (n-C4:0ACP) + H+ + Malonyl-[acyl-carrier protein] -> 3-Oxohexanoyl-[acyl-carrier protein] + Acyl carrier protein + CO2  (cytosol)
   Genes: YP_002823076.1 or YP_002825436.1 or YP_002825515.1 or YP_002826323.1 or YP_002828052.1

5. 3-oxoacyl-[acyl-carrier-protein] reductase (n-C6:0), EC 2.3.1.86
   3-Oxohexanoyl-[acyl-carrier protein] + H+ + Nicotinamide adenine dinucleotide phosphate - reduced <-> (R)-3-Hydroxyhexanoyl-[acyl-carrier protein] + Nicotinamide adenine dinucleotide phosphate  (cytosol)
   Genes: YP_002825187.1 or YP_002825434.1 or YP_002827611.1 or YP_002827755.1

6. 3-hydroxyacyl-[acyl-carrier-protein] dehydratase (n-C6:0), EC 4.2.1.59
   (R)-3-Hydroxyhexanoyl-[acyl-carrier protein] -> H2O + Trans-Hex-2-enoyl-[acyl-carrier protein]  (cytosol)
   Genes: YP_002825876.1 or YP_002826324.1 or YP_002828053.1

7. Enoyl-[acyl-carrier-protein] reductase (NADH) (n-C6:0), EC 2.3.1.-
   H+ + Nicotinamide adenine dinucleotide - reduced + Trans-Hex-2-enoyl-[acyl-carrier protein] -> Hexanoyl-ACP (n-C6:0ACP) + Nicotinamide adenine dinucleotide  (cytosol)
   Genes: YP_002825066.1 or YP_002828051.1

8. 3-oxoacyl-[acyl-carrier-protein] synthase (n-C8:0), EC 2.3.1.86
   H+ + Hexanoyl-ACP (n-C6:0ACP) + Malonyl-[acyl-carrier protein] -> 3-Oxooctanoyl-[acyl-carrier protein] + Acyl carrier protein + CO2  (cytosol)
   Genes: YP_002823076.1 or YP_002825436.1 or YP_002825515.1 or YP_002826323.1 or YP_002828052.1

9. 3-oxoacyl-[acyl-carrier-protein] reductase (n-C8:0), EC 2.3.1.86
   3-Oxooctanoyl-[acyl-carrier protein] + H+ + Nicotinamide adenine dinucleotide phosphate - reduced <-> (R)-3-Hydroxyoctanoyl-[acyl-carrier protein] + Nicotinamide adenine dinucleotide phosphate  (cytosol)
   Genes: YP_002825187.1 or YP_002825434.1 or YP_002827611.1 or YP_002827755.1

10. 3-hydroxyacyl-[acyl-carrier-protein] dehydratase (n-C8:0), EC 4.2.1.59
   (R)-3-Hydroxyoctanoyl-[acyl-carrier protein] -> H2O + Trans-Oct-2-enoyl-[acyl-carrier protein]  (cytosol)
   Genes: YP_002825876.1 or YP_002826324.1 or YP_002828053.1

11. Enoyl-[acyl-carrier-protein] reductase (NADH) (n-C8:0), EC 2.3.1.-
   H+ + Nicotinamide adenine dinucleotide - reduced + Trans-Oct-2-enoyl-[acyl-carrier protein] -> Nicotinamide adenine dinucleotide + Octanoyl-ACP (n-C8:0ACP)  (cytosol)
   Genes: YP_002825066.1 or YP_002828051.1

12. 3-oxoacyl-[acyl-carrier-protein] synthase (n-C10:0), EC 2.3.1.86
   H+ + Malonyl-[acyl-carrier protein] + Octanoyl-ACP (n-C8:0ACP) -> 3-Oxodecanoyl-[acyl-carrier protein] + Acyl carrier protein + CO2  (cytosol)
   Genes: YP_002823076.1 or YP_002825436.1 or YP_002825515.1 or YP_002826323.1 or YP_002828052.1

13. 3-oxoacyl-[acyl-carrier-protein] reductase (n-C10:0), EC 2.3.1.86
   3-Oxodecanoyl-[acyl-carrier protein] + H+ + Nicotinamide adenine dinucleotide phosphate - reduced <-> (R)-3-Hydroxydecanoyl-[acyl-carrier protein] + Nicotinamide adenine dinucleotide phosphate  (cytosol)
   Genes: YP_002825187.1 or YP_002825434.1 or YP_002827611.1 or YP_002827755.1

14. 3-hydroxyacyl-[acyl-carrier-protein] dehydratase (n-C10:0), EC 4.2.1.59
   (R)-3-Hydroxydecanoyl-[acyl-carrier protein] -> H2O + Trans-Dec-2-enoyl-[acyl-carrier protein]  (cytosol)
   Genes: YP_002825876.1 or YP_002826324.1 or YP_002828053.1

15. Enoyl-[acyl-carrier-protein] reductase (NADH) (n-C10:0), EC 2.3.1.-
   H+ + Nicotinamide adenine dinucleotide - reduced + Trans-Dec-2-enoyl-[acyl-carrier protein] -> Decanoyl-ACP (n-C10:0ACP) + Nicotinamide adenine dinucleotide  (cytosol)
   Genes: YP_002825066.1 or YP_002828051.1

16. 3-oxoacyl-[acyl-carrier-protein] synthase (n-C12:0), EC 2.3.1.86
   Decanoyl-ACP (n-C10:0ACP) + H+ + Malonyl-[acyl-carrier protein] -> 3-Oxododecanoyl-[acyl-carrier protein] + Acyl carrier protein + CO2  (cytosol)
   Genes: YP_002823076.1 or YP_002825436.1 or YP_002825515.1 or YP_002826323.1 or YP_002828052.1

17. 3-oxoacyl-[acyl-carrier-protein] reductase (n-C12:0), EC 2.3.1.86
   3-Oxododecanoyl-[acyl-carrier protein] + H+ + Nicotinamide adenine dinucleotide phosphate - reduced <-> (R)-3-Hydroxydodecanoyl-[acyl-carrier protein] + Nicotinamide adenine dinucleotide phosphate  (cytosol)
   Genes: YP_002825187.1 or YP_002825434.1 or YP_002827611.1 or YP_002827755.1

18. 3-hydroxyacyl-[acyl-carrier-protein] dehydratase (n-C12:0), EC 4.2.1.59
   (R)-3-Hydroxydodecanoyl-[acyl-carrier protein] -> H2O + Trans-Dodec-2-enoyl-[acyl-carrier protein]  (cytosol)
   Genes: YP_002825876.1 or YP_002826324.1 or YP_002828053.1

19. Enoyl-[acyl-carrier-protein] reductase (NADH) (n-C12:0), EC 2.3.1.-
   H+ + Nicotinamide adenine dinucleotide - reduced + Trans-Dodec-2-enoyl-[acyl-carrier protein] -> Dodecanoyl-ACP (n-C12:0ACP) + Nicotinamide adenine dinucleotide  (cytosol)
   Genes: YP_002825066.1 or YP_002828051.1

20. 3-oxoacyl-[acyl-carrier-protein] synthase (n-C14:0), EC 2.3.1.86
   Dodecanoyl-ACP (n-C12:0ACP) + H+ + Malonyl-[acyl-carrier protein] -> 3-Oxotetradecanoyl-[acyl-carrier protein] + Acyl carrier protein + CO2  (cytosol)
   Genes: YP_002823076.1 or YP_002825436.1 or YP_002825515.1 or YP_002826323.1 or YP_002828052.1

21. 3-oxoacyl-[acyl-carrier-protein] reductase (n-C14:0), EC 2.3.1.86
   3-Oxotetradecanoyl-[acyl-carrier protein] + H+ + Nicotinamide adenine dinucleotide phosphate - reduced <-> (R)-3-Hydroxytetradecanoyl-[acyl-carrier protein] + Nicotinamide adenine dinucleotide phosphate  (cytosol)
   Genes: YP_002825187.1 or YP_002825434.1 or YP_002827611.1 or YP_002827755.1

22. 3-hydroxyacyl-[acyl-carrier-protein] dehydratase (n-C14:0), EC 4.2.1.59
   (R)-3-Hydroxytetradecanoyl-[acyl-carrier protein] -> H2O + Trans-Tetradec-2-enoyl-[acyl-carrier protein]  (cytosol)
   Genes: YP_002825876.1 or YP_002826324.1 or YP_002828053.1

23. Enoyl-[acyl-carrier-protein] reductase (NADH) (n-C14:0), EC 2.3.1.-
   H+ + Nicotinamide adenine dinucleotide - reduced + Trans-Tetradec-2-enoyl-[acyl-carrier protein] -> Myristoyl-ACP (n-C14:0ACP) + Nicotinamide adenine dinucleotide  (cytosol)
   Genes: YP_002825066.1 or YP_002828051.1

24. 3-oxoacyl-[acyl-carrier-protein] synthase (n-C16:0), EC 2.3.1.86
   H+ + Malonyl-[acyl-carrier protein] + Myristoyl-ACP (n-C14:0ACP) -> 3-Oxohexadecanoyl-[acyl-carrier protein] + Acyl carrier protein + CO2  (cytosol)
   Genes: YP_002823076.1 or YP_002825436.1 or YP_002825515.1 or YP_002826323.1 or YP_002828052.1

25. 3-oxoacyl-[acyl-carrier-protein] reductase (n-C16:0), EC 2.3.1.86
   3-Oxohexadecanoyl-[acyl-carrier protein] + H+ + Nicotinamide adenine dinucleotide phosphate - reduced <-> R-3-hydroxypalmitoyl-[acyl-carrier protein] + Nicotinamide adenine dinucleotide phosphate  (cytosol)
   Genes: YP_002825187.1 or YP_002825434.1 or YP_002827611.1 or YP_002827755.1

26. 3-hydroxyacyl-[acyl-carrier-protein] dehydratase (n-C16:0), EC 4.2.1.59
   R-3-hydroxypalmitoyl-[acyl-carrier protein] -> H2O + Trans-Hexadec-2-enoyl-[acyl-carrier protein]  (cytosol)
   Genes: YP_002825876.1 or YP_002826324.1 or YP_002828053.1

27. Enoyl-[acyl-carrier-protein] reductase (NADH) (n-C16:0), EC 1.3.1.9
   H+ + Nicotinamide adenine dinucleotide - reduced + Trans-Hexadec-2-enoyl-[acyl-carrier protein] -> Nicotinamide adenine dinucleotide + Palmitoyl-ACP (n-C16:0ACP)  (cytosol)
   Genes: YP_002825066.1 or YP_002828051.1

28. 3-oxoacyl-[acyl-carrier-protein] synthase (n-C18:0), EC 2.3.1.41
   H+ + Malonyl-[acyl-carrier protein] + Palmitoyl-ACP (n-C16:0ACP) -> 3-Oxooctadecanoyl-[acyl-carrier protein] + Acyl carrier protein + CO2  (cytosol)
   Genes: YP_002823076.1 or YP_002825436.1 or YP_002825515.1 or YP_002826323.1 or YP_002828052.1

29. 3-oxoacyl-[acyl-carrier-protein] reductase (n-C18:0), EC 1.1.1.100
   3-Oxooctadecanoyl-[acyl-carrier protein] + H+ + Nicotinamide adenine dinucleotide phosphate - reduced <-> (R)-3-Hydroxyoctadecanoyl-[acyl-carrier protein] + Nicotinamide adenine dinucleotide phosphate  (cytosol)
   Genes: YP_002825187.1 or YP_002825434.1 or YP_002827611.1 or YP_002827755.1

30. 3-hydroxyacyl-[acyl-carrier-protein] dehydratase (n-C18:0), EC 4.2.1.61
   (R)-3-Hydroxyoctadecanoyl-[acyl-carrier protein] -> H2O + Trans-octadec-2-enoyl-[acyl-carrier protein]  (cytosol)
   Genes: YP_002825876.1 or YP_002826324.1 or YP_002828053.1

31. Enoyl-[acyl-carrier-protein] reductase (NADH) (n-C18:0), EC 1.3.1.9
   H+ + Nicotinamide adenine dinucleotide - reduced + Trans-octadec-2-enoyl-[acyl-carrier protein] -> Nicotinamide adenine dinucleotide + Octadecanoyl-ACP (n-C18:0ACP)  (cytosol)
   Genes: YP_002825066.1 or YP_002828051.1

32. Enoyl-[acyl-carrier-protein] reductase (NADPH) (n-C18:0), EC 1.3.1.10
   H+ + Nicotinamide adenine dinucleotide phosphate - reduced + Trans-octadec-2-enoyl-[acyl-carrier protein] -> Nicotinamide adenine dinucleotide phosphate + Octadecanoyl-ACP (n-C18:0ACP)  (cytosol)
   Genes: YP_002825066.1 or YP_002828051.1

33. Acyl-[acyl-carrier-protein] synthetase (n-C14:0), EC 6.2.1.20
   Acyl carrier protein + ATP + Tetradecanoate (n-C14:0) -> AMP + Myristoyl-ACP (n-C14:0ACP) + Diphosphate  (cytosol)

34. Acyl-[acyl-carrier-protein] synthetase  (n-C14:1), EC 6.2.1.20
   Acyl carrier protein + ATP + Tetradecenoate (n-C14:1) -> AMP + Diphosphate + Cis-tetradec-7-enoyl-[acyl-carrier protein] (n-C14:1)  (cytosol)

35. 3-oxoacyl-[acyl-carrier-protein] synthase (n-C16:1), EC 2.3.1.41
   H+ + Malonyl-[acyl-carrier protein] + Cis-tetradec-7-enoyl-[acyl-carrier protein] (n-C14:1) -> 3-oxo-cis-palm-9-eoyl-[acyl-carrier protein] + Acyl carrier protein + CO2  (cytosol)
   Genes: YP_002823076.1 or YP_002825436.1 or YP_002825515.1 or YP_002826323.1 or YP_002828052.1

36. 3-oxoacyl-[acyl-carrier-protein] reductase (n-C16:1), EC 1.1.1.100
   3-oxo-cis-palm-9-eoyl-[acyl-carrier protein] + H+ + Nicotinamide adenine dinucleotide phosphate - reduced -> (R)-3-hydroxy-cis-palm-9-eoyl-[acyl-carrier protein] + Nicotinamide adenine dinucleotide phosphate  (cytosol)
   Genes: YP_002825187.1 or YP_002825434.1 or YP_002827611.1 or YP_002827755.1

37. 3-hydroxyacyl-[acyl-carrier-protein] dehydratase (n-C16:1), EC 4.2.1.61
   (R)-3-hydroxy-cis-palm-9-eoyl-[acyl-carrier protein] -> H2O + Trans-3-cis-9-palmitoleoyl-[acyl-carrier protein]  (cytosol)
   Genes: YP_002825876.1 or YP_002826324.1 or YP_002828053.1

38. Enoyl-[acyl-carrier-protein] reductase (NADH) (n-C16:1), EC 1.3.1.9
   H+ + Nicotinamide adenine dinucleotide - reduced + Trans-3-cis-9-palmitoleoyl-[acyl-carrier protein] -> Cis-hexadec-9-enoyl-[acyl-carrier protein] (n-C16:1) + Nicotinamide adenine dinucleotide  (cytosol)
   Genes: YP_002825066.1 or YP_002828051.1

39. 3-oxoacyl-[acyl-carrier-protein] synthase (n-C18:1), EC 2.3.1.179
   H+ + Cis-hexadec-9-enoyl-[acyl-carrier protein] (n-C16:1) + Malonyl-[acyl-carrier protein] -> 3-oxo-cis-vacc-11-enoyl-[acyl-carrier protein] + Acyl carrier protein + CO2  (cytosol)
   Genes: YP_002823076.1 or YP_002825436.1 or YP_002825515.1 or YP_002826323.1 or YP_002828052.1

40. 3-oxoacyl-[acyl-carrier-protein] reductase (n-C18:1), EC 1.1.1.100
   3-oxo-cis-vacc-11-enoyl-[acyl-carrier protein] + H+ + Nicotinamide adenine dinucleotide phosphate - reduced -> (R)-3-hydroxy-cis-vacc-11-enoyl-[acyl-carrier protein] + Nicotinamide adenine dinucleotide phosphate  (cytosol)
   Genes: YP_002825187.1 or YP_002825434.1 or YP_002827611.1 or YP_002827755.1

41. 3-hydroxyacyl-[acyl-carrier-protein] dehydratase (n-C18:1), EC 4.2.1.61
   (R)-3-hydroxy-cis-vacc-11-enoyl-[acyl-carrier protein] -> H2O + Trans-3-cis-11-vacceoyl-[acyl-carrier protein]  (cytosol)
   Genes: YP_002825876.1 or YP_002826324.1 or YP_002828053.1

42. Enoyl-[acyl-carrier-protein] reductase (NADH) (n-C18:1), EC 1.3.1.9
   H+ + Nicotinamide adenine dinucleotide - reduced + Trans-3-cis-11-vacceoyl-[acyl-carrier protein] -> Nicotinamide adenine dinucleotide + Cis-octadec-11-enoyl-[acyl-carrier protein] (n-C18:1)  (cytosol)
   Genes: YP_002825066.1 or YP_002828051.1

43. Enoyl-[acyl-carrier-protein] reductase (NADPH) (n-C18:1), EC 1.3.1.10
   H+ + Nicotinamide adenine dinucleotide phosphate - reduced + Trans-3-cis-11-vacceoyl-[acyl-carrier protein] -> Nicotinamide adenine dinucleotide phosphate + Cis-octadec-11-enoyl-[acyl-carrier protein] (n-C18:1)  (cytosol)
   Genes: YP_002825066.1 or YP_002828051.1

44. Acyl-[acyl-carrier-protein] synthetase  (n-C16:1)
   Acyl carrier protein + ATP + Hexadecenoate (n-C16:1) -> AMP + Cis-hexadec-9-enoyl-[acyl-carrier protein] (n-C16:1) + Diphosphate  (cytosol)

45. Acyl-[acyl-carrier-protein] synthetase  (n-C18:1)
   Acyl carrier protein + ATP + Octadecenoate (n-C18:1) -> AMP + Cis-octadec-11-enoyl-[acyl-carrier protein] (n-C18:1) + Diphosphate  (cytosol)

46. Acyl-[acyl-carrier-protein] synthetase  (n-C10:0), EC 6.2.1.20
   Acyl carrier protein + ATP + Decanoate (n-C10:0) -> AMP + Decanoyl-ACP (n-C10:0ACP) + Diphosphate  (cytosol)

47. Acyl-[acyl-carrier-protein] synthetase  (n-C8:0), EC 6.2.1.
   Acyl carrier protein + ATP + Octanoate (n-C8:0) -> AMP + Octanoyl-ACP (n-C8:0ACP) + Diphosphate  (cytosol)

48. Enoyl-[acyl-carrier-protein] reductase (NADPH) (n-C16:1), EC 1.3.1.10
   H+ + Nicotinamide adenine dinucleotide phosphate - reduced + Trans-3-cis-9-palmitoleoyl-[acyl-carrier protein] -> Cis-hexadec-9-enoyl-[acyl-carrier protein] (n-C16:1) + Nicotinamide adenine dinucleotide phosphate  (cytosol)
   Genes: YP_002825066.1 or YP_002828051.1

49. Enoyl-[acyl-carrier-protein] reductase (NADPH) (n-C16:0), EC 1.3.1.10
   H+ + Nicotinamide adenine dinucleotide phosphate - reduced + Trans-Hexadec-2-enoyl-[acyl-carrier protein] -> Nicotinamide adenine dinucleotide phosphate + Palmitoyl-ACP (n-C16:0ACP)  (cytosol)
   Genes: YP_002825066.1 or YP_002828051.1

50. Enoyl-[acyl-carrier-protein] reductase (NADPH) (n-C14:0), EC 2.3.1.86
   H+ + Nicotinamide adenine dinucleotide phosphate - reduced + Trans-Tetradec-2-enoyl-[acyl-carrier protein] -> Myristoyl-ACP (n-C14:0ACP) + Nicotinamide adenine dinucleotide phosphate  (cytosol)
   Genes: YP_002825066.1 or YP_002828051.1

51. Enoyl-[acyl-carrier-protein] reductase (NADPH) (n-C12:0), EC 2.3.1.86
   H+ + Nicotinamide adenine dinucleotide phosphate - reduced + Trans-Dodec-2-enoyl-[acyl-carrier protein] -> Dodecanoyl-ACP (n-C12:0ACP) + Nicotinamide adenine dinucleotide phosphate  (cytosol)
   Genes: YP_002825066.1 or YP_002828051.1

52. Enoyl-[acyl-carrier-protein] reductase (NADPH) (n-C10:0), EC 2.3.1.86
   H+ + Nicotinamide adenine dinucleotide phosphate - reduced + Trans-Dec-2-enoyl-[acyl-carrier protein] -> Decanoyl-ACP (n-C10:0ACP) + Nicotinamide adenine dinucleotide phosphate  (cytosol)
   Genes: YP_002825066.1 or YP_002828051.1

53. Trans-2-decenoyl-ACP isomerase
   Trans-Dec-2-enoyl-[acyl-carrier protein] <-> Cis-dec-3-enoyl-[acyl-carrier protein] (n-C10:1)  (cytosol)
   Genes: YP_002825876.1 or YP_002828053.1

54. 3-oxoacyl-[acyl-carrier-protein] synthase (n-C12:1), EC 2.3.1.41
   Cis-dec-3-enoyl-[acyl-carrier protein] (n-C10:1) + H+ + Malonyl-[acyl-carrier protein] -> 3-oxo-cis-dodec-5-enoyl-[acyl-carrier protein] + Acyl carrier protein + CO2  (cytosol)
   Genes: YP_002823076.1 or YP_002825436.1 or YP_002825515.1 or YP_002826323.1 or YP_002828052.1

55. 3-oxoacyl-[acyl-carrier-protein] reductase (n-C12:1), EC 1.1.1.100
   3-oxo-cis-dodec-5-enoyl-[acyl-carrier protein] + H+ + Nicotinamide adenine dinucleotide phosphate - reduced -> (R)-3-hydroxy-cis-dodec-5-enoyl-[acyl-carrier protein] + Nicotinamide adenine dinucleotide phosphate  (cytosol)
   Genes: YP_002825187.1 or YP_002825434.1 or YP_002827611.1 or YP_002827755.1

56. 3-hydroxyacyl-[acyl-carrier-protein] dehydratase (n-C12:1), EC 4.2.1.61
   (R)-3-hydroxy-cis-dodec-5-enoyl-[acyl-carrier protein] -> H2O + Trans-3-cis-5-dodecenoyl-[acyl-carrier protein]  (cytosol)
   Genes: YP_002825876.1 or YP_002826324.1 or YP_002828053.1

57. Enoyl-[acyl-carrier-protein] reductase (NADH) (n-C12:1), EC 1.3.1.9
   H+ + Nicotinamide adenine dinucleotide - reduced + Trans-3-cis-5-dodecenoyl-[acyl-carrier protein] -> Cis-dodec-5-enoyl-[acyl-carrier protein] (n-C12:1) + Nicotinamide adenine dinucleotide  (cytosol)
   Genes: YP_002825066.1 or YP_002828051.1

58. 3-oxoacyl-[acyl-carrier-protein] synthase (n-C14:1), EC 2.3.1.41
   Cis-dodec-5-enoyl-[acyl-carrier protein] (n-C12:1) + H+ + Malonyl-[acyl-carrier protein] -> 3-oxo-cis-myristol-7-eoyl-[acyl-carrier protein] + Acyl carrier protein + CO2  (cytosol)
   Genes: YP_002823076.1 or YP_002825436.1 or YP_002825515.1 or YP_002826323.1 or YP_002828052.1

59. 3-oxoacyl-[acyl-carrier-protein] reductase (n-C14:1), EC 1.1.1.100
   3-oxo-cis-myristol-7-eoyl-[acyl-carrier protein] + H+ + Nicotinamide adenine dinucleotide phosphate - reduced -> (R)-3-hydroxy-cis-myristol-7-eoyl-[acyl-carrier protein] + Nicotinamide adenine dinucleotide phosphate  (cytosol)
   Genes: YP_002825187.1 or YP_002825434.1 or YP_002827611.1 or YP_002827755.1

60. 3-hydroxyacyl-[acyl-carrier-protein] dehydratase (n-C14:1), EC 4.2.1.61
   (R)-3-hydroxy-cis-myristol-7-eoyl-[acyl-carrier protein] -> H2O + Trans-3-cis-7-myristoleoyl-[acyl-carrier protein]  (cytosol)
   Genes: YP_002825876.1 or YP_002826324.1 or YP_002828053.1

61. Enoyl-[acyl-carrier-protein] reductase (NADH) (n-C14:1), EC 1.3.1.9
   H+ + Nicotinamide adenine dinucleotide - reduced + Trans-3-cis-7-myristoleoyl-[acyl-carrier protein] -> Nicotinamide adenine dinucleotide + Cis-tetradec-7-enoyl-[acyl-carrier protein] (n-C14:1)  (cytosol)
   Genes: YP_002825066.1 or YP_002828051.1

62. Enoyl-[acyl-carrier-protein] reductase (NADPH) (n-C14:1), EC 1.3.1.10
   H+ + Nicotinamide adenine dinucleotide phosphate - reduced + Trans-3-cis-7-myristoleoyl-[acyl-carrier protein] -> Nicotinamide adenine dinucleotide phosphate + Cis-tetradec-7-enoyl-[acyl-carrier protein] (n-C14:1)  (cytosol)
   Genes: YP_002825066.1 or YP_002828051.1

63. Enoyl-[acyl-carrier-protein] reductase (NADPH) (n-C12:1), EC 1.3.1.10
   H+ + Nicotinamide adenine dinucleotide phosphate - reduced + Trans-3-cis-5-dodecenoyl-[acyl-carrier protein] -> Cis-dodec-5-enoyl-[acyl-carrier protein] (n-C12:1) + Nicotinamide adenine dinucleotide phosphate  (cytosol)
   Genes: YP_002825066.1 or YP_002828051.1

64. Enoyl-[acyl-carrier-protein] reductase (NADPH) (n-C8:0), EC 2.3.1.86
   H+ + Nicotinamide adenine dinucleotide phosphate - reduced + Trans-Oct-2-enoyl-[acyl-carrier protein] -> Nicotinamide adenine dinucleotide phosphate + Octanoyl-ACP (n-C8:0ACP)  (cytosol)
   Genes: YP_002825066.1 or YP_002828051.1

65. Enoyl-[acyl-carrier-protein] reductase (NADPH) (n-C6:0), EC 2.3.1.86
   H+ + Nicotinamide adenine dinucleotide phosphate - reduced + Trans-Hex-2-enoyl-[acyl-carrier protein] -> Hexanoyl-ACP (n-C6:0ACP) + Nicotinamide adenine dinucleotide phosphate  (cytosol)
   Genes: YP_002825066.1 or YP_002828051.1

66. Enoyl-[acyl-carrier-protein] reductase (NADPH) (n-C4:0), EC 2.3.1.86
   But-2-enoyl-[acyl-carrier protein] + H+ + Nicotinamide adenine dinucleotide phosphate - reduced -> Butyryl-ACP (n-C4:0ACP) + Nicotinamide adenine dinucleotide phosphate  (cytosol)
   Genes: YP_002825066.1 or YP_002828051.1

67. D-alanine-D-alanine ligase (reversible), EC 6.3.2.4
   2 D-Alanine + ATP <-> ADP + D-Alanyl-D-alanine + H+ + Phosphate  (cytosol)
   Genes: NP_444059.1 or YP_002823398.1 or YP_002826620.1

68. UDP-N-acetylmuramoyl-L-alanyl-D-glutamyl-meso-2,6-diaminopimeloyl-D-alanyl-D-alanine synthetase, EC 6.3.2.10
   D-Alanyl-D-alanine + ATP + UDP-N-acetylmuramoyl-L-alanyl-D-gamma-glutamyl-meso-2,6-diaminopimelate -> ADP + H+ + Phosphate + UDP-N-acetylmuramoyl-L-alanyl-D-glutamyl-meso-2,6-diaminopimeloyl-D-alanyl-D-alanine  (cytosol)
   Genes: YP_002826627.1

69. Phospho-N-acetylmuramoyl-pentapeptide-transferase (meso-2,6-diaminopimelate), EC 2.7.8.13
   Undecaprenyl phosphate + UDP-N-acetylmuramoyl-L-alanyl-D-glutamyl-meso-2,6-diaminopimeloyl-D-alanyl-D-alanine -> Undecaprenyl-diphospho-N-acetylmuramoyl-L-alanyl-D-glutamyl-meso-2,6-diaminopimeloyl-D-alanyl-D-alanine + UMP  (cytosol)
   Genes: YP_002826626.1

70. UDP-N-acetylglucosamine-N-acetylmuramyl-(pentapeptide)pyrophosphoryl-undecaprenol N-acetylglucosamine transferase, EC 2.4.1.227
   UDP-N-acetyl-D-glucosamine + Undecaprenyl-diphospho-N-acetylmuramoyl-L-alanyl-D-glutamyl-meso-2,6-diaminopimeloyl-D-alanyl-D-alanine -> H+ + Undecaprenyl-diphospho-N-acetylmuramoyl-(N-acetylglucosamine)-L-ala-D-glu-meso-2,6-diaminopimeloyl-D-ala-D-ala + UDP  (cytosol)
   Genes: YP_002826623.1

71. Fatty-acid-CoA ligase (decanoate transport via vectoral Co-A coupling)
   ATP [cytosol] + Coenzyme A [cytosol] + Decanoate (n-C10:0) [periplasm] + H+ [periplasm] -> AMP [cytosol] + Decanoyl-CoA (n-C10:0CoA) [cytosol] + H+ [cytosol] + Diphosphate [cytosol]
   Genes: YP_002824674.1 or YP_002827178.1

72. Fatty-acid-CoA thioesterase (decanoate), EC 3.1.2.2
   Decanoyl-CoA (n-C10:0CoA) + H2O -> Coenzyme A + Decanoate (n-C10:0) + H+  (cytosol)
   Genes: YP_002827639.1

73. Fatty-acid-CoA ligase (dodecanoate transport via vectoral Co-A coupling)
   ATP [cytosol] + Coenzyme A [cytosol] + Dodecanoate (n-C12:0) [periplasm] + H+ [periplasm] -> AMP [cytosol] + Dodecanoyl-CoA (n-C12:0CoA) [cytosol] + H+ [cytosol] + Diphosphate [cytosol]
   Genes: YP_002824674.1 or YP_002827178.1

74. Fatty-acid-CoA thioesterase (dodecanoate), EC 3.1.2.2
   Dodecanoyl-CoA (n-C12:0CoA) + H2O -> Coenzyme A + Dodecanoate (n-C12:0) + H+  (cytosol)
   Genes: YP_002827639.1

75. Fatty-acid-CoA ligase (tetradecanoate transport via vectoral Co-A coupling)
   ATP [cytosol] + Coenzyme A [cytosol] + H+ [periplasm] + Tetradecanoate (n-C14:0) [periplasm] -> AMP [cytosol] + H+ [cytosol] + Diphosphate [cytosol] + Tetradecanoyl-CoA (n-C14:0CoA) [cytosol]
   Genes: YP_002824674.1 or YP_002827178.1

76. Fatty-acid-CoA thioesterase (tetradecanoate), EC 3.1.2.2
   H2O + Tetradecanoyl-CoA (n-C14:0CoA) -> Coenzyme A + H+ + Tetradecanoate (n-C14:0)  (cytosol)
   Genes: YP_002824893.1 or YP_002827639.1

77. Fatty-acid-CoA ligase (tetradecenoate transport via vectoral Co-A coupling)
   ATP [cytosol] + Coenzyme A [cytosol] + H+ [periplasm] + Tetradecenoate (n-C14:1) [periplasm] -> AMP [cytosol] + H+ [cytosol] + Diphosphate [cytosol] + Tetradecenoyl-CoA (n-C14:1CoA) [cytosol]
   Genes: YP_002824674.1

78. Fatty-acid-CoA thioesterase (tetradecenoate)
   H2O + Tetradecenoyl-CoA (n-C14:1CoA) -> Coenzyme A + H+ + Tetradecenoate (n-C14:1)  (cytosol)
   Genes: YP_002827639.1

79. Fatty-acid-CoA ligase (hexadecanoate transport via vectoral Co-A coupling)
   ATP [cytosol] + Coenzyme A [cytosol] + H+ [periplasm] + Hexadecanoate (n-C16:0) [periplasm] -> AMP [cytosol] + H+ [cytosol] + Palmitoyl-CoA (n-C16:0CoA) [cytosol] + Diphosphate [cytosol]
   Genes: YP_002824674.1 or YP_002827178.1

80. Fatty-acid-CoA thioesterase (hexadecanoate), EC 3.1.2.22
   H2O + Palmitoyl-CoA (n-C16:0CoA) -> Coenzyme A + H+ + Hexadecanoate (n-C16:0)  (cytosol)
   Genes: YP_002824893.1 or YP_002827639.1

81. Fatty-acid-CoA ligase (hexadecenoate transport via vectoral Co-A coupling)
   ATP [cytosol] + Coenzyme A [cytosol] + H+ [periplasm] + Hexadecenoate (n-C16:1) [periplasm] -> AMP [cytosol] + H+ [cytosol] + Hexadecenoyl-CoA (n-C16:1CoA) [cytosol] + Diphosphate [cytosol]
   Genes: YP_002824674.1

82. Fatty-acid-CoA thioesterase (hexadecenoate)
   H2O + Hexadecenoyl-CoA (n-C16:1CoA) -> Coenzyme A + H+ + Hexadecenoate (n-C16:1)  (cytosol)
   Genes: YP_002824893.1 or YP_002827639.1

83. Fatty-acid-CoA ligase (octadecanoate transport via vectoral Co-A coupling)
   ATP [cytosol] + Coenzyme A [cytosol] + H+ [periplasm] + Octadecanoate (n-C18:0) [periplasm] -> AMP [cytosol] + H+ [cytosol] + Diphosphate [cytosol] + Stearoyl-CoA (n-C18:0CoA) [cytosol]
   Genes: YP_002824674.1

84. Fatty-acid-CoA thioesterase (octadecanoate), EC 3.1.2.2
   H2O + Stearoyl-CoA (n-C18:0CoA) -> Coenzyme A + H+ + Octadecanoate (n-C18:0)  (cytosol)
   Genes: YP_002827639.1

85. Fatty-acid-CoA ligase (octadecenoate transport via vectoral Co-A coupling)
   ATP [cytosol] + Coenzyme A [cytosol] + H+ [periplasm] + Octadecenoate (n-C18:1) [periplasm] -> AMP [cytosol] + H+ [cytosol] + Octadecenoyl-CoA (n-C18:1CoA) [cytosol] + Diphosphate [cytosol]
   Genes: YP_002824674.1

86. Fatty-acid-CoA thioesterase (octadecenoate)
   H2O + Octadecenoyl-CoA (n-C18:1CoA) -> Coenzyme A + H+ + Octadecenoate (n-C18:1)  (cytosol)
   Genes: YP_002827639.1

87. Fatty-acid-CoA ligase (hexanoate transport via vectoral Co-A coupling)
   ATP [cytosol] + Coenzyme A [cytosol] + H+ [periplasm] + Hexanoate (n-C6:0) [periplasm] -> AMP [cytosol] + H+ [cytosol] + Hexanoyl-CoA (n-C6:0CoA) [cytosol] + Diphosphate [cytosol]
   Genes: YP_002824674.1 or YP_002827178.1

88. Fatty-acid-CoA thioesterase (hexanoate)
   H2O + Hexanoyl-CoA (n-C6:0CoA) -> Coenzyme A + H+ + Hexanoate (n-C6:0)  (cytosol)
   Genes: YP_002827639.1

89. Fatty-acid-CoA ligase (octanoate transport via vectoral Co-A coupling)
   ATP [cytosol] + Coenzyme A [cytosol] + H+ [periplasm] + Octanoate (n-C8:0) [periplasm] -> AMP [cytosol] + H+ [cytosol] + Octanoyl-CoA (n-C8:0CoA) [cytosol] + Diphosphate [cytosol]
   Genes: YP_002824674.1 or YP_002827178.1

90. Fatty-acid-CoA thioesterase (octanoate)
   H2O + Octanoyl-CoA (n-C8:0CoA) -> Coenzyme A + H+ + Octanoate (n-C8:0)  (cytosol)
   Genes: YP_002827639.1

91. Glucosamine-1-phosphate N-acetyltransferase, EC 2.3.1.157
   Acetyl-CoA + D-Glucosamine 1-phosphate -> N-Acetyl-D-glucosamine 1-phosphate + Coenzyme A + H+  (cytosol)
   Genes: YP_002825989.1

92. UDP-N-acetylglucosamine diphosphorylase, EC 2.7.7.23
   N-Acetyl-D-glucosamine 1-phosphate + H+ + UTP -> Diphosphate + UDP-N-acetyl-D-glucosamine  (cytosol)
   Genes: YP_002825989.1

93. UDP-N-acetylglucosamine 1-carboxyvinyltransferase, EC 2.5.1.7
   Phosphoenolpyruvate + UDP-N-acetyl-D-glucosamine -> Phosphate + UDP-N-acetyl-3-O-(1-carboxyvinyl)-D-glucosamine  (cytosol)
   Genes: YP_002824774.1

94. UDP-N-acetylenolpyruvoylglucosamine reductase, EC 1.3.1.98
   H+ + Nicotinamide adenine dinucleotide phosphate - reduced + UDP-N-acetyl-3-O-(1-carboxyvinyl)-D-glucosamine -> Nicotinamide adenine dinucleotide phosphate + UDP-N-acetylmuramate  (cytosol)
   Genes: YP_002826621.1

95. UDP-N-acetylmuramoyl-L-alanine synthetase, EC 6.3.2.8
   L-Alanine + ATP + UDP-N-acetylmuramate -> ADP + H+ + Phosphate + UDP-N-acetylmuramoyl-L-alanine  (cytosol)
   Genes: YP_002826622.1

96. UDP-N-acetylmuramoyl-L-alanyl-D-glutamate synthetase, EC 6.3.2.9
   ATP + D-Glutamate + UDP-N-acetylmuramoyl-L-alanine -> ADP + H+ + Phosphate + UDP-N-acetylmuramoyl-L-alanyl-D-glutamate  (cytosol)
   Genes: YP_002826625.1

97. UDP-N-acetylmuramoyl-L-alanyl-D-glutamyl-meso-2,6-diaminopimelate synthetase, EC 6.3.2.13
   Meso-2,6-Diaminoheptanedioate + ATP + UDP-N-acetylmuramoyl-L-alanyl-D-glutamate -> ADP + H+ + Phosphate + UDP-N-acetylmuramoyl-L-alanyl-D-gamma-glutamyl-meso-2,6-diaminopimelate  (cytosol)
   Genes: YP_002826628.1

98. Alpha-D-glucose cytidylyltransferase, EC 2.7.7.33
   CTP + D-Glucose 1-phosphate + H+ <-> Diphosphate + CDP-glucose  (cytosol)
   Genes: YP_002826944.1

99. CDP glucose 4 6 dehydratase, EC 4.2.1.45
   CDP-glucose -> H2O + CDP-4-dehydro-6-deoxy-D-glucose  (cytosol)

100. CDP 4 dehydro 6 deoxyglucose reductase
   H+ + Nicotinamide adenine dinucleotide - reduced + CDP-4-dehydro-6-deoxy-D-glucose -> H2O + Nicotinamide adenine dinucleotide + CDP-4-dehydro-3-6-dideoxy-D-glucose  (cytosol)

101. CDP abequose synthase
   H+ + Nicotinamide adenine dinucleotide - reduced + CDP-4-dehydro-3-6-dideoxy-D-glucose -> Nicotinamide adenine dinucleotide + CDP-abequose  (cytosol)

102. Abequosyl transferase
   CDP-abequose + Undecaprenyl diphosphate galactose-rhamnose-mannose -> CDP + H+ + Undecaprenyl diphosphate galactose-rhamnose-mannose-abequose  (cytosol)

103. O-antigen Acetyl-Transferase
   Acetyl-CoA + Undecaprenyl diphosphate galactose-rhamnose-mannose-abequose -> Coenzyme A + Undecaprenyl diphosphate galactose-rhamnose-mannose-abequose-acetyl  (cytosol)

104. Glucose-1-phosphate thymidylyltransferase, EC 2.7.7.24
   DTTP + D-Glucose 1-phosphate + H+ -> DTDPglucose + Diphosphate  (cytosol)
   Genes: NP_443870.1 or YP_002826944.1

105. DTDPglucose 4,6-dehydratase, EC 4.2.1.46
   DTDPglucose -> DTDP-4-dehydro-6-deoxy-D-glucose + H2O  (cytosol)
   Genes: NP_443868.1 or YP_002822524.1 or YP_002826945.1 or YP_002828172.1

106. DTDP-4-dehydrorhamnose 3,5-epimerase, EC 5.1.3.13
   DTDP-4-dehydro-6-deoxy-D-glucose -> DTDP-4-dehydro-6-deoxy-L-mannose  (cytosol)
   Genes: NP_443874.1 or YP_002823545.1 or YP_002826950.1

107. DTDP-4-dehydrorhamnose reductase, EC 1.1.1.133
   DTDP-4-dehydro-6-deoxy-L-mannose + H+ + Nicotinamide adenine dinucleotide phosphate - reduced -> DTDP-L-rhamnose + Nicotinamide adenine dinucleotide phosphate  (cytosol)
   Genes: NP_443869.1

108. Rhamnosyl transferase
   DTDP-L-rhamnose + Undecaprenyl diphosphate galactose -> DTDP + H+ + Undecaprenyl diphosphate galactose-rhamnose  (cytosol)

109. Mannosyl transferase
   GDP-D-mannose + Undecaprenyl diphosphate galactose-rhamnose -> GDP + H+ + Undecaprenyl diphosphate galactose-rhamnose-mannose  (cytosol)

110. UTP-glucose-1-phosphate uridylyltransferase (irreversible), EC 2.7.7.9
   D-Glucose 1-phosphate + H+ + UTP -> Diphosphate + UDPglucose  (cytosol)
   Genes: YP_002824041.1 or YP_002827364.1

111. UDPglucose 6-dehydrogenase, EC 1.1.1.22
   H2O + 2 Nicotinamide adenine dinucleotide + UDPglucose -> 3 H+ + 2 Nicotinamide adenine dinucleotide - reduced + UDP-D-glucuronate  (cytosol)
   Genes: YP_002823435.1 or YP_002825381.1

112. Glutamine-fructose-6-phosphate transaminase, EC 2.6.1.16
   D-Fructose 6-phosphate + L-Glutamine -> D-Glucosamine 6-phosphate + L-Glutamate  (cytosol)
   Genes: YP_002822341.1 or YP_002825964.1 or YP_002825990.1 or YP_002828010.1

113. Phosphoglucosamine mutase, EC 5.4.2.10
   D-Glucosamine 1-phosphate <-> D-Glucosamine 6-phosphate  (cytosol)
   Genes: NP_443768.1 or YP_002823597.1 or YP_002827275.1

114. Glutamate racemase, EC 5.1.1.3
   D-Glutamate <-> L-Glutamate  (cytosol)
   Genes: YP_002826159.1

115. Murein D,D-carboxypeptidase (murein5px4p) (periplasm), EC 3.4.16.4
   H2O + Two disacharide linked murein units, pentapeptide crosslinked tetrapeptide (A2pm->D-ala) (middle of chain) -> D-Alanine + Two disacharide linked murein units, tetrapeptide corsslinked tetrapeptide (A2pm->D-ala) (middle of chain)  (extracellular space)
   Genes: YP_002825781.1

116. Murein D,D-carboxypeptidase (murein5px4px4p) (periplasm), EC 3.4.16.4
   H2O + Three disacharide linked murein units (pentapeptide crosslinked tetrapeptide (A2pm->D-ala) tetrapeptide corsslinked tetrapeptide (A2pm->D-ala)) (middle of chain) -> D-Alanine + Three disacharide linked murein units (tetrapeptide crosslinked tetrapeptide (A2pm->D-ala) & tetrapeptide corsslinked tetrapeptide (A2pm->D-ala)) (middle of chain)  (extracellular space)
   Genes: YP_002825781.1

117. Murein D,D-carboxypeptidase (murein5p5p) (periplasm), EC 3.4.16.4
   H2O + Two linked disacharide pentapeptide murein units (uncrosslinked, middle of chain) -> D-Alanine + Two linked disacharide pentapeptide and tetrapeptide murein units (uncrosslinked, middle of chain)  (extracellular space)
   Genes: YP_002825781.1

118. Murein D,D-carboxypeptidase (murein5p4p) (periplasm), EC 3.4.16.4
   H2O + Two linked disacharide pentapeptide and tetrapeptide murein units (uncrosslinked, middle of chain) -> D-Alanine + Two linked disacharide tetrapeptide murein units (uncrosslinked, middle of chain)  (extracellular space)
   Genes: YP_002825781.1

119. Murein D,D-carboxypeptidase (murein5p3p) (periplasm), EC 3.4.16.4
   H2O + Two linked disacharide pentapeptide and tripeptide murein units (uncrosslinked, middle of chain) -> D-Alanine + Two linked disacharide tetrapeptide and tripeptide murein units (uncrosslinked, middle of chain)  (extracellular space)
   Genes: YP_002825781.1

120. Myo-inositol 1-phosphatase, EC 3.1.3.25
   H2O + 1D-myo-Inositol 1-phosphate -> Myo-Inositol + Phosphate  (cytosol)
   Genes: YP_002822442.1 or YP_002827322.1

121. Undecaprenyl-diphosphatase
   H2O + Undecaprenyl diphosphate -> H+ + Phosphate + Undecaprenyl phosphate  (cytosol)
   Genes: YP_002828140.1

122. Undecaprenol-phosphate galactosephosphotransferase
   2 H+ + Undecaprenyl phosphate + UDPgalactose -> UMP + Undecaprenyl diphosphate galactose  (cytosol)

123. GDP-mannose phyrophosphatase, EC 3.6.1.21
   GDP-D-mannose + H2O -> GMP + 2 H+ + D-Mannose 1-phosphate  (cytosol)
   Genes: YP_002825471.1

124. Mannose-1-phosphate guanylyltransferase (GDP), EC 2.7.7.22
   GDP + H+ + D-Mannose 1-phosphate -> GDP-D-mannose + Phosphate  (cytosol)
   Genes: NP_443769.1 or YP_002823598.1

Subsystem: Cell Envelope Biosynthesis